One subsystem of YL32 (AGStecher/OMM12-Resource), a genome-scale metabolic model of Enterocloster clostridioformis: 19 reactions and 10 genes.

1. D-Ribose 1,5-phosphomutase, EC 5.4.2.7, 2.7.5.6
   Ribose 1-phosphate <=> ribose-5-phosphate  (cytosol)
   Genes: QQR02367_1 or QQR03108_1 or QQR03149_1
   MetaNetX MNXR106810

2. ATP:beta-D-glucose 6-phosphotransferase, EC 2.7.1.1, 2.7.1.2
   beta-D-Glucose + ATP => H+ + ADP + beta-D-Glucose 6-phosphate  (cytosol)
   Genes: QQR03377_1
   KEGG R01600; MetaNetX MNXR107081

3. alpha-D-Glucose 6-phosphate ketol-isomerase, EC 5.3.1.9
   D-glucose-6-phosphate <=> beta-D-Glucose 6-phosphate  (cytosol)
   Genes: QQQ98367_1

4. beta-D-Glucose 6-phosphate ketol-isomerase, EC 5.3.1.9
   beta-D-Glucose 6-phosphate <=> D-fructose-6-phosphate  (cytosol)
   Genes: QQQ98367_1

5. D-glucose-6-phosphate aldose-ketose-isomerase, EC 5.3.1.9
   D-glucose-6-phosphate <=> D-fructose-6-phosphate  (cytosol)
   Genes: QQQ98367_1
   KEGG R00771; MetaNetX MNXR106678

6. alpha-D-glucose 1,6-phosphomutase, EC 5.4.2.2, 2.7.5.1
   Glucose-1-phosphate <=> beta-D-Glucose 6-phosphate  (cytosol)
   Genes: QQR03108_1 or QQR03149_1

7. alpha-D-Hexose 1-phosphate 1,6-phosphomutase, EC 5.4.2.2, 2.7.5.1
   alpha-D-Hexose 1-phosphate <=> alpha-D-Hexose 6-phosphate  (cytosol)
   Genes: QQR03108_1 or QQR03149_1
   KEGG R03319; MetaNetX MNXR108091

8. 1,4-alpha-D-Glucan:orthophosphate alpha-D-glucosyltransferase, EC 2.4.1.1
   Phosphate + Starch => Glucose-1-phosphate + Amylose  (cytosol)
   Genes: QQQ98845_1 or QQQ99909_1

9. alpha-D-Glucose 1-phosphate 1,6-phosphomutase, EC 5.4.2.2, 2.7.5.1
   Glucose-1-phosphate <=> D-glucose-6-phosphate  (cytosol)
   Genes: QQR03108_1 or QQR03149_1
   KEGG R08639; MetaNetX MNXR102548

10. glycogen phosphorylase, EC 2.4.1.1
   Phosphate + branching glycogen <=> Glucose-1-phosphate + glycogen(n-1)branch  (cytosol)
   Genes: QQQ98845_1 or QQQ99909_1

11. Amylomaltase (maltotriose), EC 2.4.1.25, 2.4.1.3
   Maltose + Amylotriose <=> D-Glucose + Maltotetraose  (cytosol)
   Genes: QQQ98847_1 or QQR01410_1 or QQR02334_1
   MetaNetX MNXR95800

12. ATP:D-glucose 6-phosphotransferase, EC 2.7.1.1, 2.7.1.2
   D-Glucose + ATP => H+ + ADP + D-glucose-6-phosphate  (cytosol)
   Genes: QQR03377_1
   KEGG R00299; MetaNetX MNXR100612

13. Amylomaltase (maltotetraose), EC 2.4.1.25, 2.4.1.3
   Maltose + Maltotetraose <=> D-Glucose + Maltopentaose  (cytosol)
   Genes: QQQ98847_1 or QQR01410_1 or QQR02334_1
   MetaNetX MNXR95801

14. Amylomaltase (maltopentaose), EC 2.4.1.25, 2.4.1.3
   Maltose + Maltopentaose <=> D-Glucose + Maltohexaose  (cytosol)
   Genes: QQQ98847_1 or QQR01410_1 or QQR02334_1
   MetaNetX MNXR95802

15. Amylomaltase (maltohexaose), EC 2.4.1.25, 2.4.1.3
   Maltose + Maltohexaose <=> D-Glucose + Maltoheptaose  (cytosol)
   Genes: QQQ98847_1 or QQR01410_1 or QQR02334_1
   MetaNetX MNXR95803

16. D-Ribose 1,5-phosphomutase, EC 5.4.2.7, 2.7.5.6
   Ribose 1-phosphate <=> alpha-D-Ribose 5-phosphate  (cytosol)
   Genes: QQR02367_1 or QQR03108_1 or QQR03149_1

17. ATP:alpha-D-glucose 6-phosphotransferase, EC 2.7.1.1, 2.7.1.2
   ATP + ALPHA-D-GLUCOSE => H+ + ADP + 6-O-phosphonato-alpha-D-glucopyranose  (cytosol)
   Genes: QQR03377_1

18. alpha-D-Glucose 6-phosphate ketol-isomerase, EC 5.3.1.9
   6-O-phosphonato-alpha-D-glucopyranose <=> 6-O-phosphonato-beta-D-fructofuranose  (cytosol)
   Genes: QQQ98367_1

19. R06185, EC 2.4.1.1
   Phosphate + Dextrin => Glucose-1-phosphate + Amylose  (cytosol)
   Genes: QQQ98845_1 or QQQ99909_1

Subsystem: sucrose biosynthesis II